Lysine biosynthesis in Candidatus Nitricoxidivorans perseverans

Genome GCA_030246985.1 (Betaproteobacteria); 9 of 12 orthologous groups present.

- MetL1, Aspartate kinase (COG0527; EC 2.7.2.4): OHM77_13585 (WIM05682.1, 412 aa)
- Asd, Aspartate-semialdehyde dehydrogenase (COG0136; EC 1.2.1.11): OHM77_04850 (WIM06597.1, 368 aa)
- DapA, 4-hydroxy-tetrahydrodipicolinate synthase (COG0329; EC 4.3.3.7): OHM77_13540 (WIM05674.1, 296 aa)
- DapB, 4-hydroxy-tetrahydrodipicolinate reductase (COG0289; EC 1.17.1.8): OHM77_13240 (WIM07094.1, 246 aa)
- DapD, Tetrahydrodipicolinate N-succinyltransferase (COG2171; EC 2.3.1.117): OHM77_03995 (WIM06445.1, 272 aa)
- AbgB, N-acetyldiaminopimelate deacetylase (COG1473; EC 3.5.1.47): OHM77_02380 (WIM06162.1, 401 aa)
- DapF, Diaminopimelate epimerase (COG0253; EC 5.1.1.7): OHM77_11375 (WIM05281.1, 285 aa)
- LysA, Diaminopimelate decarboxylase (COG0019; EC 4.1.1.20): OHM77_11425 (WIM05289.1, 405 aa)
- ARO8, 2-aminoadipate aminotransferase (COG1167; EC 2.6.1.39): OHM77_02780 (WIM06236.1, 525 aa)
Not found in this genome: LysX (COG0189), Lys2b (COG3320), Saccharopine reductase (COG1748)
